Pathway: Stilbenoid, diarylheptanoid and gingerol biosynthesis - Theobroma cacao (cacao)
KEGG pathway tcc00945
Organism: Theobroma cacao (cacao) (Eukaryotes > Plants > Eudicots > Mallow family)
Projected from a reference pathway through KEGG orthologs, so not all of it need apply to this organism.
Class: Metabolism > Biosynthesis of other secondary metabolites

Stilbenoids are a group of phenolic compounds, biosynthetically interrelated through their common origin from a C6-C2-C6 intermediate, such as resveratol found in grapes. Stilbenoids can also exist as glycosides (e.g., piceid). Combretastatins are potentially useful stilbenoid natural products with known antitumor activity. Diarylheptanoid is a compound group having phenyl rings at 1,7 positions of n-heptane (C6-C7-C6), such as curcumin found in the ginger family. [6]-Gingerol is a major active component of ginger and has diverse pharmacologic effects.

## Reactions
Cinnamoyl-CoA => p-Coumaroyl-CoA. Cinnamoyl-CoA + [Reduced NADPH---hemoprotein reductase] + Oxygen <=> p-Coumaroyl-CoA + [Oxidized NADPH---hemoprotein reductase] + H2O (R08815, EC 1.14.14.91). Catalysed by trans-cinnamate 4-monooxygenase: 18587499, 18589488, C4H (18591096).
p-Coumaroyl-CoA => 4-Coumaroylshikimate. p-Coumaroyl-CoA + Shikimate <=> CoA + 4-Coumaroylshikimate (R02416, EC 2.3.1.133). Catalysed by shikimate O-hydroxycinnamoyltransferase: 18587816, 18587818, 18587819, 18587820, 18595464, 18597944, 18597945, 18602309.
4-Coumaroylshikimate => 5-O-Caffeoylshikimic acid. 4-Coumaroylshikimate + [Reduced NADPH---hemoprotein reductase] + Oxygen <=> 5-O-Caffeoylshikimic acid + [Oxidized NADPH---hemoprotein reductase] + H2O (R06582, EC 1.14.14.96). Catalysed by 5-O-(4-coumaroyl)-D-quinate 3'-monooxygenase: CYP98A3 (18598608).
5-O-Caffeoylshikimic acid => Caffeoyl-CoA. 5-O-Caffeoylshikimic acid + CoA <=> Caffeoyl-CoA + Shikimate (R07433, EC 2.3.1.133). Catalysed by shikimate O-hydroxycinnamoyltransferase: 18587816, 18587818, 18587819, 18587820, 18595464, 18597944, 18597945, 18602309.
Caffeoyl-CoA => Feruloyl-CoA. S-Adenosyl-L-methionine + Caffeoyl-CoA <=> S-Adenosyl-L-homocysteine + Feruloyl-CoA (R01942, EC 2.1.1.104). Catalysed by caffeoyl-CoA O-methyltransferase: 18588443, 18602545, 18607959, 18609021, CCOAMT (18610037), 18611157.
p-Coumaroyl-CoA => p-Coumaroyl quinic acid. p-Coumaroyl-CoA + Quinate <=> CoA + p-Coumaroyl quinic acid (R07432, EC 2.3.1.133). Catalysed by shikimate O-hydroxycinnamoyltransferase: 18587816, 18587818, 18587819, 18587820, 18595464, 18597944, 18597945, 18602309.
p-Coumaroyl quinic acid => Chlorogenate. p-Coumaroyl quinic acid + [Reduced NADPH---hemoprotein reductase] + Oxygen <=> Chlorogenate + [Oxidized NADPH---hemoprotein reductase] + H2O (R04342, EC 1.14.14.96). Catalysed by 5-O-(4-coumaroyl)-D-quinate 3'-monooxygenase: CYP98A3.
Chlorogenate => Caffeoyl-CoA. Caffeoyl-CoA + Quinate <=> CoA + Chlorogenate (R01945, EC 2.3.1.133). Catalysed by shikimate O-hydroxycinnamoyltransferase: 18587816, 18587818, 18587819, 18587820, 18595464, 18597944, 18597945, 18602309.
